EMBL GEMs Sphingomonas hankookensis CN3: Polyprenyl Metabolism
Organism: Sphingomonas hankookensis CN3
3 reactions and 2 genes.
The model file names no subsystems; reactions are grouped by the subsystem or pathway that their identifiers have in BiGG, VMH, KEGG or MetaCyc, so a group may be only a fragment of its pathway.

- Farnesyl diphosphate + 7 Isopentenyl diphosphate -> 7 Diphosphate + All trans Decaprenyl diphosphate in the cytosol. Decaprenyl synthase (EC 2.5.1.91), encoded by WP_084401506.1.
- Isopentenyl diphosphate + All trans Decaprenyl diphosphate -> Diphosphate + Undecaprenyl diphosphate in the cytosol. Undecaprenyl-diphosphate synthase, encoded by WP_084401506.1.
- 2-C-methyl-D-erythritol 2,4-cyclodiphosphate + H+ -> 1-hydroxy-2-methyl-2-(E)-butenyl 4-diphosphate + H2O in the cytosol. 2C-methyl-D-erythritol 2,4 cyclodiphosphate dehydratase, encoded by WP_066689448.1.